A KEGG organism pathway
Organism: Oceanisphaera profunda (Prokaryotes > Bacteria > other Gammaproteobacteria > Oceanisphaera)
Genes are placed on KEGG's reference pathway by orthology. The organism may not use every step.

## Interactions and regulation (reference wiring, genes placed by orthology)
- Key: -> activation, -| inhibition, => induced expression, =| repressed expression, --- binding, -+- dissociation, ..> indirect effect, -/- lost interaction, ... state change.
- CBP31_06430 [MMAB] -> Cob(II)alamin (binding/association)

## Genes
- CBP31_06430: ATP--cob(I)alamin adenosyltransferase [K00798; EC 2.5.1.17]
- CBP31_09450: methionine synthase [K00548; EC 2.1.1.13]

The pathway described above: Cobalamin transport and metabolism - Oceanisphaera profunda
KEGG pathway opf04980
Class: Organismal Systems > Digestive system
